D-serine degradation

Organism: Calotropis gigantea
Source: CgiganteaCyc enzyme list, placed on PMN pathways by enzyme name (computationally predicted pathway/genome database)

Reaction steps:
1. D-serine => 2-aminoprop-2-enoate + H2O (RXN-15581)
   enzyme: D-serine ammonia-lyase (pyruvate-forming), encoded by CAL_G005526
2. 2-aminoprop-2-enoate => 2-iminopropanoate (RXN-15124; spontaneous)
3. 2-iminopropanoate + H2O => pyruvate + ammonium (EC 3.5.99.10; RXN-15127; spontaneous)
   enzyme: 2-iminopropanoate deaminase, encoded by CAL_G019131, CAL_G016313

Genes (3): CAL_G005526, CAL_G019131, CAL_G016313

Identifier: PWY0-1535
Pathway class: D-Amino Acid Degradation
Part of: D-serine metabolism
Linked pathways: D-serine -> serine racemization
Evidence in the reference record: experimental
